L-methionine biosynthesis via de novo pathway in Velazquezella soli

Class: Amino-acid biosynthesis. Proteins placed by automatic annotation (unreviewed entries).

Sub-pathway: L-homocysteine from O-succinyl-L-homoserine
Step 1 of 1. Genes: metZ (F4695_001170, A0A7X0JHW4)
  O-succinyl-L-homoserine + hydrogen sulfide = L-homocysteine + succinate [RHEA:27826]

Sub-pathway: L-homoserine from L-aspartate
Step 1 of 3: aspartate kinase (EC 2.7.2.4). Genes: F4695_004416 (A0A7X0MW57)
  L-aspartate + ATP = 4-phospho-L-aspartate + ADP [RHEA:23776]
Step 2 of 3: aspartate-semialdehyde dehydrogenase (EC 1.2.1.11). Genes: asd (F4695_003770, A0A7X0JMK5)
  L-aspartate 4-semialdehyde + phosphate + NADP(+) = 4-phospho-L-aspartate + NADPH + H(+) [RHEA:24284]

Sub-pathway: L-methionine from L-homocysteine (MetH route)
Step 1 of 1: methionine synthase (EC 2.1.1.13). Genes: F4695_000311 (A0A7X0JHX0)
  (6S)-5-methyl-5,6,7,8-tetrahydrofolate + L-homocysteine = (6S)-5,6,7,8-tetrahydrofolate + L-methionine [RHEA:11172]

Sub-pathway: O-acetyl-L-homoserine from L-homoserine
Step 1 of 1: homoserine O-acetyltransferase (EC 2.3.1.31). Genes: metAA (F4695_002172, A0A7X0JJS3)
  L-homoserine + acetyl-CoA = O-acetyl-L-homoserine + CoA [RHEA:13701]

Not placed at a step:
Other members. Genes: F4695_002964 (A0A7X0MSP9)
